Organism: Mycobacterium [tuberculosis] TKK-01-0051. Proteins placed by automatic annotation (unreviewed entries).

Sub-pathway: sulfite from sulfate
Step 1 of 3: sulfate adenylyltransferase (EC 2.7.7.4). Genes: cysD (K875_04507, A0A051TXL3)
  sulfate + ATP + H(+) = adenosine 5'-phosphosulfate + diphosphate [RHEA:18133]
Step 1 of 3: sulfate adenylyltransferase (EC 2.7.7.4); adenylyl-sulfate kinase (EC 2.7.1.25). Genes: cysC (K875_04506, A0A051TX89)
  sulfate + ATP + H(+) = adenosine 5'-phosphosulfate + diphosphate [RHEA:18133]
  adenosine 5'-phosphosulfate + ATP = 3'-phosphoadenylyl sulfate + ADP + H(+) [RHEA:24152]
Step 2 of 3: adenylyl-sulfate kinase (EC 2.7.1.25). Genes: cysC (K875_04602, A0A051TQ30)
  adenosine 5'-phosphosulfate + ATP = 3'-phosphoadenylyl sulfate + ADP + H(+) [RHEA:24152]

Pathway: hydrogen sulfide biosynthesis (sulfur metabolism) in Mycobacterium [tuberculosis] TKK-01-0051.
